One subsystem of EMBL GEMs Massilia namucuonensis CGMCC 1 11014, a genome-scale metabolic model of Massilia namucuonensis CGMCC 1 11014: 24 reactions and 2 genes.
The model file names no subsystems; reactions are grouped by the subsystem or pathway that their identifiers have in BiGG, VMH, KEGG or MetaCyc, so a group may be only a fragment of its pathway.

- (R)-3-Hydroxydecanoyl-[acyl-carrier protein] + CoA ⇌ Acyl carrier protein + (R)-Hydroxydecanoyl-CoA in the cytosol. 3 Hydroxyacyl ACPCoA Transacylase, no gene assigned.
- (R)-3-Hydroxydodecanoyl-[acyl-carrier protein] + CoA ⇌ Acyl carrier protein + (R)-3-Hydroxydodecanoyl-CoA in the cytosol. 3 Hydroxyacyl ACPCoA Transacylase, no gene assigned.
- (R)-3-Hydroxytetradecanoyl-[acyl-carrier protein] + CoA ⇌ Acyl carrier protein + (R)-3-hydroxytetradecanoyl-coa in the cytosol. 3 Hydroxyacyl ACPCoA Transacylase, no gene assigned.
- (R)-3-Hydroxyhexanoyl-[acyl-carrier protein] + CoA ⇌ Acyl carrier protein + (R)-Hydroxyhexanoyl-CoA in the cytosol. 3 Hydroxyacyl ACPCoA Transacylase, no gene assigned.
- (R)-3-Hydroxyoctanoyl-[acyl-carrier protein] + CoA ⇌ Acyl carrier protein + (R)-Hydroxyoctanoyl-CoA in the cytosol. 3 Hydroxyacyl ACPCoA Transacylase, no gene assigned.
- (R)-Hydroxyoctanoyl-CoA + Medium-chain length Polyhydroxyalkanoate growing. → CoA + C8:0-Medium-chain length Polyhydroxyalkanoate. in the cytosol. PHAPC80, encoded by WP_093557729.1.
- CoA + C8:0-Medium-chain length Polyhydroxyalkanoate. → (R)-Hydroxyoctanoyl-CoA + Medium-chain length Polyhydroxyalkanoate growing. in the cytosol. DPHAPC80, no gene assigned.
- 3-Oxooctanoyl-CoA + H+ + NADPH ⇌ NADP+ + (R)-Hydroxyoctanoyl-CoA in the cytosol. 3R  3 Hydroxyacyl CoANADP oxidoreductase (EC 1.1.1.36), encoded by WP_093558249.1.
- (R)-Hydroxydecanoyl-CoA + Medium-chain length Polyhydroxyalkanoate growing. → CoA + C10:0-Medium-chain length Polyhydroxyalkanoate. in the cytosol. PHAPC100, encoded by WP_093557729.1.
- CoA + C10:0-Medium-chain length Polyhydroxyalkanoate. → (R)-Hydroxydecanoyl-CoA + Medium-chain length Polyhydroxyalkanoate growing. in the cytosol. DPHAPC100, no gene assigned.
- 3-Oxodecanoyl-CoA + H+ + NADPH ⇌ NADP+ + (R)-Hydroxydecanoyl-CoA in the cytosol. 3R  3 Hydroxyacyl CoANADP oxidoreductase (EC 1.1.1.36), encoded by WP_093558249.1.
- (R)-3-Hydroxydodecanoyl-CoA + Medium-chain length Polyhydroxyalkanoate growing. → CoA + C12:0-Medium-chain length Polyhydroxyalkanoate. in the cytosol. PHAPC120, encoded by WP_093557729.1.
- CoA + C12:0-Medium-chain length Polyhydroxyalkanoate. → (R)-3-Hydroxydodecanoyl-CoA + Medium-chain length Polyhydroxyalkanoate growing. in the cytosol. DPHAPC120, no gene assigned.
- 3-Oxododecanoyl-CoA + H+ + NADPH ⇌ NADP+ + (R)-3-Hydroxydodecanoyl-CoA in the cytosol. R  Hydroxyacyl CoANADP oxidoreductase, encoded by WP_093558249.1.
- (R)-Hydroxydodecanoyl-5-en-CoA + Medium-chain length Polyhydroxyalkanoate growing. → CoA + C12:1-Medium-chain length Polyhydroxyalkanoate. in the cytosol. PHAPC121, encoded by WP_093557729.1.
- CoA + C12:1-Medium-chain length Polyhydroxyalkanoate. → (R)-Hydroxydodecanoyl-5-en-CoA + Medium-chain length Polyhydroxyalkanoate growing. in the cytosol. DPHAPC121, no gene assigned.
- (R)-3-hydroxytetradecanoyl-coa + Medium-chain length Polyhydroxyalkanoate growing. → CoA + C14:0-Medium-chain length Polyhydroxyalkanoate. in the cytosol. PHAPC140, encoded by WP_093557729.1.
- CoA + C14:0-Medium-chain length Polyhydroxyalkanoate. → (R)-3-hydroxytetradecanoyl-coa + Medium-chain length Polyhydroxyalkanoate growing. in the cytosol. DPHAPC140, no gene assigned.
- 3-Oxotetradecanoyl-CoA + H+ + NADPH ⇌ NADP+ + (R)-3-hydroxytetradecanoyl-coa in the cytosol. 3R  3 Hydroxyacyl CoANADP oxidoreductase (EC 1.1.1.36), encoded by WP_093558249.1.
- (R)-3-hydroxy-cis-myristol-7-eoyl-CoA + Medium-chain length Polyhydroxyalkanoate growing. → CoA + C14:1-Medium-chain length Polyhydroxyalkanoate. in the cytosol. PHAPC141, encoded by WP_093557729.1.
- CoA + C14:1-Medium-chain length Polyhydroxyalkanoate. → (R)-3-hydroxy-cis-myristol-7-eoyl-CoA + Medium-chain length Polyhydroxyalkanoate growing. in the cytosol. DPHAPC141, no gene assigned.
- (R)-Hydroxyhexanoyl-CoA + Medium-chain length Polyhydroxyalkanoate growing. → CoA + C6:0-Medium-chain length Polyhydroxyalkanoate in the cytosol. PHAPC60, encoded by WP_093557729.1.
- CoA + C6:0-Medium-chain length Polyhydroxyalkanoate → (R)-Hydroxyhexanoyl-CoA + Medium-chain length Polyhydroxyalkanoate growing. in the cytosol. DPHAPC60, no gene assigned.
- 3-Oxohexanoyl-CoA + H+ + NADPH ⇌ NADP+ + (R)-Hydroxyhexanoyl-CoA in the cytosol. 3R  3 Hydroxyacyl CoANADP oxidoreductase (EC 1.1.1.36), encoded by WP_093558249.1.

Genes: WP_093557729.1, WP_093558249.1

Subsystem: PHAs Metabolism